Glycerophospholipid metabolism in Ruminococcus bicirculans 80 3 (part 1 of 2)
Subsystem of AGORA2 Ruminococcus bicirculans 80 3, a genome-scale metabolic model of Ruminococcus bicirculans 80 3, version 2.01. It holds 174 reactions and 17 genes.

1. S-adenosylhomocysteine nucleosidase, EC 3.2.2.9
   S-Adenosyl-L-homocysteine + H2O -> Adenine + S-Ribosyl-L-homocysteine  (cytosol)

2. 14-methyl-hexa-decanoyl-ACP[acyl-carrier-protein] transferase, EC 2.3.1.180
   14-methyl-hexa-decanoyl-ACP + CoA <-> acyl carrier protein + fa12coa,Anteiso-C17:0 CoA Anteisoheptadecanoyl-CoA  (cytosol)
   Genes: 1160721.6.peg.1652

3. 2-methylbutanoyl-CoA[acyl-carrier-protein] transferase, EC 2.3.1.180
   2-methylbutanoyl-CoA(4-) + acyl carrier protein <-> 2-methylbutanoyl-ACP,2-methylbutyryl-ACP + CoA  (cytosol)
   Genes: 1160721.6.peg.1652

4. 12-methyl-tetra-decanoyl-ACP[acyl-carrier-protein] transferase, EC 2.3.1.180
   12-methyl-tetra-decanoyl-ACP + CoA <-> acyl carrier protein + fa4coa,Anteiso-C15:0 CoA Anteisopentadecanoyl-CoA  (cytosol)
   Genes: 1160721.6.peg.1652

5. 2-methylpropionyl-CoA[acyl-carrier-protein] transferase, EC 2.3.1.180
   acyl carrier protein + isobutyryl-CoA(4-) <-> 2-methylpropionyl-ACP,isobutyryl-ACP + CoA  (cytosol)
   Genes: 1160721.6.peg.1652

6. 14-methyl-pentadecanoyl-ACP[acyl-carrier-protein] transferase, EC 2.3.1.180
   14-methyl-pentadecanoyl-ACP + CoA <-> acyl carrier protein + fa6coa,Iso-C16:0 CoA Isohexadecanoyl-CoA  (cytosol)
   Genes: 1160721.6.peg.1652

7. 15-methyl-hexa-decanoyl-ACP[acyl-carrier-protein] transferase, EC 2.3.1.180
   15-methyl-hexa-decanoyl-ACP + CoA <-> acyl carrier protein + fa11coa, Iso-C17:0 CoA Isoheptadecanoyl-CoA  (cytosol)
   Genes: 1160721.6.peg.1652

8. 13-methyl-tetra-decanoyl-ACP[acyl-carrier-protein] transferase, EC 2.3.1.180
   13-methyl-tetra-decanoyl-ACP + CoA <-> acyl carrier protein + fa3coa,Iso-C15:0 CoA Isopentadecanoyl-CoA  (cytosol)
   Genes: 1160721.6.peg.1652

9. 12-methyl-tridecanoyl-ACP[acyl-carrier-protein] transferase, EC 2.3.1.180
   12-methyl-tridecanoyl-ACP + CoA <-> acyl carrier protein + fa1coa,Iso-C14:0 CoA Isotetradecanoyl-CoA  (cytosol)
   Genes: 1160721.6.peg.1652

10. 3-methylbutanoyl-CoA[acyl-carrier-protein] transferase, EC 2.3.1.180
   acyl carrier protein + Isovaleryl-CoA <-> 3-methylbutanoyl-ACP,isovaleryl-ACP + CoA  (cytosol)
   Genes: 1160721.6.peg.1652

11. hexadecanoyl-ACP[acyl-carrier-protein] transferase, EC 2.3.1.180
   CoA + Palmitoyl-ACP (n-C16:0ACP) <-> acyl carrier protein + Palmitoyl-CoA (n-C16:0CoA)  (cytosol)
   Genes: 1160721.6.peg.1652

12. stearyl-ACP[acyl-carrier-protein] transferase, EC 2.3.1.180
   CoA + Octadecanoyl-ACP (n-C18:0ACP) <-> acyl carrier protein + Stearoyl-CoA (n-C18:0CoA)  (cytosol)
   Genes: 1160721.6.peg.1652

13. tetradecanoyl-ACP[acyl-carrier-protein] transferase, EC 2.3.1.180
   CoA + Myristoyl-ACP (n-C14:0ACP) <-> acyl carrier protein + Tetradecanoyl-CoA (n-C14:0CoA)  (cytosol)
   Genes: 1160721.6.peg.1652

14. myristoyl-1-acylglycerol-3-phosphate O-acyltransferase, EC 2.3.1.51
   1-tetradecanoyl-sn-glycerol 3-phosphate + Tetradecanoyl-CoA (n-C14:0CoA) -> CoA + 1,2-ditetradecanoyl-sn-glycerol 3-phosphate  (cytosol)
   Genes: 1160721.6.peg.963

15. CDP-diacylglycerol synthetase (n-C14:0), EC 2.7.7.41
   CTP + H+ + 1,2-ditetradecanoyl-sn-glycerol 3-phosphate -> CDP-1,2-ditetradecanoylglycerol + Diphosphate  (cytosol)
   Genes: 1160721.6.peg.1998

16. Phosphatidylglycerol synthase (n-C14:0), EC 2.7.8.5
   CDP-1,2-ditetradecanoylglycerol + Glycerol 3-phosphate -> CMP + H+ + Phosphatidylglycerophosphate (ditetradecanoyl, n-C14:0)  (cytosol)
   Genes: 1160721.6.peg.2080

17. Phosphatidylserine syntase (n-C14:0), EC 2.7.8.8
   CDP-1,2-ditetradecanoylglycerol + L-serine -> CMP + H+ + phosphatidylserine (ditetradecanoyl, n-C14:0)  (cytosol)
   Genes: 1160721.6.peg.538

18. Phosphatidylserine decarboxylase (n-C14:0), EC 4.1.1.65
   H+ + phosphatidylserine (ditetradecanoyl, n-C14:0) -> CO2 + phosphatidylethanolamine (ditetradecanoyl, n-C14:0)  (cytosol)
   Genes: 1160721.6.peg.539

19. stearoyl-1-acylglycerol-3-phosphate O-acyltransferase, EC 2.3.1.51
   1-octadecanoyl-sn-glycerol 3-phosphate + Stearoyl-CoA (n-C18:0CoA) -> CoA + 1,2-dioctadecanoyl-sn-glycerol 3-phosphate  (cytosol)
   Genes: 1160721.6.peg.963

20. CDP-diacylglycerol synthetase (n-C18:0), EC 2.7.7.41
   CTP + H+ + 1,2-dioctadecanoyl-sn-glycerol 3-phosphate -> CDP-1,2-dioctadecanoylglycerol + Diphosphate  (cytosol)
   Genes: 1160721.6.peg.1998

21. Phosphatidylglycerol synthase (n-C18:0), EC 2.7.8.5
   CDP-1,2-dioctadecanoylglycerol + Glycerol 3-phosphate -> CMP + H+ + Phosphatidylglycerophosphate (dioctadecanoyl, n-C18:0)  (cytosol)
   Genes: 1160721.6.peg.2080

22. phosphatidylglycerol phosphate phosphatase (n-C18:0), EC 3.1.3.27
   H2O + Phosphatidylglycerophosphate (dioctadecanoyl, n-C18:0) -> Phosphatidylglycerol (dioctadecanoyl, n-C18:0) + phosphate  (cytosol)

23. stearoyl-cardiolipin synthase, EC 2.7.8.-
   2 Phosphatidylglycerol (dioctadecanoyl, n-C18:0) <-> cardiolipin (tetraoctadecanoyl, n-C18:0) + Glycerol  (cytosol)
   Genes: 1160721.6.peg.307 or 1160721.6.peg.1855

24. myristoyl-cardiolipin synthase, EC 2.7.8.-
   2 Phosphatidylglycerol (ditetradecanoyl, n-C14:0) <-> cardiolipin (tetratetradecanoyl, n-C14:0) + Glycerol  (cytosol)
   Genes: 1160721.6.peg.307 or 1160721.6.peg.1855

25. palmitoyl-cardiolipin synthase, EC 2.7.8.-
   2 Phosphatidylglycerol (dihexadecanoyl, n-C16:0) <-> cardiolipin (tetrahexadecanoyl, n-C16:0) + Glycerol  (cytosol)
   Genes: 1160721.6.peg.307 or 1160721.6.peg.1855

26. anteisopentadecanoyl-cardiolipin synthase, EC 2.7.8.-
   2 Phosphatidylglycerol (12-methyl-tetradecanoyl, anteiso-C15) <-> cardiolipin (12-methyl-tetradecanoyl, anteiso-C15) + Glycerol  (cytosol)
   Genes: 1160721.6.peg.307 or 1160721.6.peg.1855

27. anteisoheptadecanoyl-cardiolipin synthase, EC 2.7.8.-
   2 Phosphatidylglycerol (14-methyl-hexadecanoyl, anteiso-C17) <-> cardiolipin (14-methyl-hexadecanoyl, anteiso-C17) + Glycerol  (cytosol)
   Genes: 1160721.6.peg.307 or 1160721.6.peg.1855

28. isotetradecanoyl-cardiolipin synthase, EC 2.7.8.-
   2 Phosphatidylglycerol (12-methyltridecanoyl, iso-C14) <-> cardiolipin (12-methyl-tridecanoyl, iso-C14) + Glycerol  (cytosol)
   Genes: 1160721.6.peg.307 or 1160721.6.peg.1855

29. isopentadecanoyl-cardiolipin synthase, EC 2.7.8.-
   2 Phosphatidylglycerol (13-methyltetradecanoyl, iso-C15) <-> cardiolipin (13-methyl-tetradecanoyl, iso-C15) + Glycerol  (cytosol)
   Genes: 1160721.6.peg.307 or 1160721.6.peg.1855

30. isohexadecanoyl-cardiolipin synthase, EC 2.7.8.-
   2 Phosphatidylglycerol (14-methylpentadecanoyl, iso-C16) <-> cardiolipin (14-methyl-pentadecanoyl, iso-C16) + Glycerol  (cytosol)
   Genes: 1160721.6.peg.307 or 1160721.6.peg.1855

31. isoheptadecanoyl-cardiolipin synthase, EC 2.7.8.-
   2 Phosphatidylglycerol (15-methyl-hexadecanoyl, iso-C17) <-> cardiolipin (15-methyl-hexadecanoyl, iso-C17) + Glycerol  (cytosol)
   Genes: 1160721.6.peg.307 or 1160721.6.peg.1855

32. Glycerol dehydrogenase, EC 1.1.1.6
   Glycerol + NAD+ -> glycerone + H+ + NADH  (cytosol)
   Genes: 1160721.6.peg.2407 or 1160721.6.peg.609

33. Glycerol Kinase, EC 2.7.1.30
   ATP + Glycerol -> ADP + Glycerol 3-phosphate + H+  (cytosol)
   Genes: 1160721.6.peg.1365

34. glycerol-3-phosphate acyltransferase (C12:0), EC 2.3.1.15
   Dodecanoyl-ACP (n-C12:0ACP) + Glycerol 3-phosphate -> 1-acyl-sn-glycerol 3-phosphate(2-) + acyl carrier protein  (cytosol)
   Genes: 1160721.6.peg.1992 and 1160721.6.peg.1278

35. 1-tetradecanoyl-sn-glycerol 3-phosphate O-acyltransferase (n-C12:0), EC 2.3.1.51
   1-acyl-sn-glycerol 3-phosphate(2-) + Dodecanoyl-ACP (n-C12:0ACP) -> acyl carrier protein + 1,2-didodecanoyl-sn-glycerol 3-phosphate  (cytosol)
   Genes: 1160721.6.peg.963

36. CDP-diacylglycerol synthetase (n-C12:0), EC 2.7.7.41
   CTP + H+ + 1,2-didodecanoyl-sn-glycerol 3-phosphate -> CDP-1,2-didodecanoylglycerol + Diphosphate  (cytosol)
   Genes: 1160721.6.peg.1998

37. Phosphatidylglycerol synthase (n-C12:0), EC 2.7.8.5
   CDP-1,2-didodecanoylglycerol + Glycerol 3-phosphate -> CMP + H+ + Phosphatidylglycerophosphate (didodecanoyl, n-C12:0)  (cytosol)
   Genes: 1160721.6.peg.2080

38. Phosphatidylserine syntase (n-C12:0), EC 2.7.8.8
   CDP-1,2-didodecanoylglycerol + L-serine -> CMP + H+ + phosphatidylserine (didodecanoyl, n-C12:0)  (cytosol)
   Genes: 1160721.6.peg.538

39. Phosphatidylserine decarboxylase (n-C12:0), EC 4.1.1.65
   H+ + phosphatidylserine (didodecanoyl, n-C12:0) -> CO2 + phosphatidylethanolamine (didodecanoyl, n-C12:0)  (cytosol)
   Genes: 1160721.6.peg.539

40. Lysophospholipase L1 (2-acylglycerophosphotidate, n-C12:0), EC 3.1.1.5
   1-acyl-sn-glycerol 3-phosphate(2-) + H2O -> laurate + Glycerol 3-phosphate + H+  (cytosol)
   Genes: 1160721.6.peg.681

41. glycerol-3-phosphate acyltransferase (C14:0), EC 2.3.1.15
   Glycerol 3-phosphate + Myristoyl-ACP (n-C14:0ACP) -> 1-tetradecanoyl-sn-glycerol 3-phosphate + acyl carrier protein  (cytosol)
   Genes: 1160721.6.peg.1992 and 1160721.6.peg.1278

42. 1-tetradecanoyl-sn-glycerol 3-phosphate O-acyltransferase (n-C14:0), EC 2.3.1.51
   1-tetradecanoyl-sn-glycerol 3-phosphate + Myristoyl-ACP (n-C14:0ACP) -> acyl carrier protein + 1,2-ditetradecanoyl-sn-glycerol 3-phosphate  (cytosol)
   Genes: 1160721.6.peg.963

43. Lysophospholipase L1 (2-acylglycerophosphotidate, n-C14:0), EC 3.1.1.5
   1-tetradecanoyl-sn-glycerol 3-phosphate + H2O -> Glycerol 3-phosphate + H+ + tetradecanoate (n-C14:0)  (cytosol)
   Genes: 1160721.6.peg.681

44. glycerol-3-phosphate acyltransferase (C14:1), EC 2.3.1.15
   Glycerol 3-phosphate + cis-tetradec-7-enoyl-[acyl-carrier protein] (n-C14:1) -> 1-tetradec-7-enoyl-sn-glycerol 3-phosphate + acyl carrier protein  (cytosol)
   Genes: 1160721.6.peg.1992 and 1160721.6.peg.1278

45. 1-tetradec-7-enoyl-sn-glycerol 3-phosphate O-acyltransferase (n-C14:1), EC 2.3.1.51
   1-tetradec-7-enoyl-sn-glycerol 3-phosphate + cis-tetradec-7-enoyl-[acyl-carrier protein] (n-C14:1) -> acyl carrier protein + 1,2-ditetradec-7-enoyl-sn-glycerol 3-phosphate  (cytosol)
   Genes: 1160721.6.peg.963

46. CDP-diacylglycerol synthetase (n-C14:1), EC 2.7.7.41
   CTP + H+ + 1,2-ditetradec-7-enoyl-sn-glycerol 3-phosphate -> CDP-1,2-ditetradec-7-enoylglycerol + Diphosphate  (cytosol)
   Genes: 1160721.6.peg.1998

47. Phosphatidylglycerol synthase (n-C14:1), EC 2.7.8.5
   CDP-1,2-ditetradec-7-enoylglycerol + Glycerol 3-phosphate -> CMP + H+ + Phosphatidylglycerophosphate (ditetradec-7-enoyl, n-C14:1)  (cytosol)
   Genes: 1160721.6.peg.2080

48. Phosphatidylserine syntase (n-C14:1), EC 2.7.8.8
   CDP-1,2-ditetradec-7-enoylglycerol + L-serine -> CMP + H+ + phosphatidylserine (ditetradec-7-enoyl, n-C14:1)  (cytosol)
   Genes: 1160721.6.peg.538

49. Phosphatidylserine decarboxylase (n-C14:1), EC 4.1.1.65
   H+ + phosphatidylserine (ditetradec-7-enoyl, n-C14:1) -> CO2 + phosphatidylethanolamine (ditetradec-7-enoyl, n-C14:1)  (cytosol)
   Genes: 1160721.6.peg.539

50. Lysophospholipase L1 (2-acylglycerophosphotidate, n-C14:1), EC 3.1.1.5
   1-tetradec-7-enoyl-sn-glycerol 3-phosphate + H2O -> Glycerol 3-phosphate + H+ + tetradecenoate (n-C14:1)  (cytosol)
   Genes: 1160721.6.peg.681

51. glycerol-3-phosphate acyltransferase (C16:0), EC 2.3.1.15
   Glycerol 3-phosphate + Palmitoyl-ACP (n-C16:0ACP) -> 1-hexadecanoyl-sn-glycerol 3-phosphate + acyl carrier protein  (cytosol)
   Genes: 1160721.6.peg.1992 and 1160721.6.peg.1278

52. palmitoyl-1-acylglycerol-3-phosphate O-acyltransferase, EC 2.3.1.51
   1-hexadecanoyl-sn-glycerol 3-phosphate + Palmitoyl-CoA (n-C16:0CoA) -> CoA + 1,2-dihexadecanoyl-sn-glycerol 3-phosphate  (cytosol)
   Genes: 1160721.6.peg.963

53. CDP-diacylglycerol synthetase (n-C16:0), EC 2.7.7.41
   CTP + H+ + 1,2-dihexadecanoyl-sn-glycerol 3-phosphate -> CDP-1,2-dihexadecanoylglycerol + Diphosphate  (cytosol)
   Genes: 1160721.6.peg.1998

54. Phosphatidylglycerol synthase (n-C16:0), EC 2.7.8.5
   CDP-1,2-dihexadecanoylglycerol + Glycerol 3-phosphate -> CMP + H+ + Phosphatidylglycerophosphate (dihexadecanoyl, n-C16:0)  (cytosol)
   Genes: 1160721.6.peg.2080

55. Phosphatidylserine syntase (n-C16:0), EC 2.7.8.8
   CDP-1,2-dihexadecanoylglycerol + L-serine -> CMP + H+ + phosphatidylserine (dihexadecanoyl, n-C16:0)  (cytosol)
   Genes: 1160721.6.peg.538

56. Phosphatidylserine decarboxylase (n-C16:0), EC 4.1.1.65
   H+ + phosphatidylserine (dihexadecanoyl, n-C16:0) -> CO2 + phosphatidylethanolamine (dihexadecanoyl, n-C16:0)  (cytosol)
   Genes: 1160721.6.peg.539

57. 1-hexadecanoyl-sn-glycerol 3-phosphate O-acyltransferase (n-C16:0), EC 2.3.1.51
   1-hexadecanoyl-sn-glycerol 3-phosphate + Palmitoyl-ACP (n-C16:0ACP) -> acyl carrier protein + 1,2-dihexadecanoyl-sn-glycerol 3-phosphate  (cytosol)
   Genes: 1160721.6.peg.963

58. Lysophospholipase L1 (2-acylglycerophosphotidate, n-C16:0), EC 3.1.1.5
   1-hexadecanoyl-sn-glycerol 3-phosphate + H2O -> Glycerol 3-phosphate + H+ + Hexadecanoate (n-C16:0)  (cytosol)
   Genes: 1160721.6.peg.681

59. glycerol-3-phosphate acyltransferase (C16:1), EC 2.3.1.15
   Glycerol 3-phosphate + cis-hexadec-9-enoyl-[acyl-carrier protein] (n-C16:1) -> 1-hexadec-9-enoyl-sn-glycerol 3-phosphate + acyl carrier protein  (cytosol)
   Genes: 1160721.6.peg.1992 and 1160721.6.peg.1278

60. 1-hexadec-7-enoyl-sn-glycerol 3-phosphate O-acyltransferase (n-C16:1), EC 2.3.1.51
   1-hexadec-9-enoyl-sn-glycerol 3-phosphate + cis-hexadec-9-enoyl-[acyl-carrier protein] (n-C16:1) -> acyl carrier protein + 1,2-dihexadec-9-enoyl-sn-glycerol 3-phosphate  (cytosol)
   Genes: 1160721.6.peg.963

61. CDP-diacylglycerol synthetase (n-C16:1), EC 2.7.7.41
   CTP + H+ + 1,2-dihexadec-9-enoyl-sn-glycerol 3-phosphate -> CDP-1,2-dihexadec-9-enoylglycerol + Diphosphate  (cytosol)
   Genes: 1160721.6.peg.1998

62. Phosphatidylglycerol synthase (n-C16:1), EC 2.7.8.5
   CDP-1,2-dihexadec-9-enoylglycerol + Glycerol 3-phosphate -> CMP + H+ + Phosphatidylglycerophosphate (dihexadec-9-enoyl, n-C16:1)  (cytosol)
   Genes: 1160721.6.peg.2080

63. Phosphatidylserine syntase (n-C16:1), EC 2.7.8.8
   CDP-1,2-dihexadec-9-enoylglycerol + L-serine -> CMP + H+ + phosphatidylserine (dihexadec-9-enoyl, n-C16:1)  (cytosol)
   Genes: 1160721.6.peg.538

64. Phosphatidylserine decarboxylase (n-C16:1), EC 4.1.1.65
   H+ + phosphatidylserine (dihexadec-9-enoyl, n-C16:1) -> CO2 + phosphatidylethanolamine (dihexadec-9enoyl, n-C16:1)  (cytosol)
   Genes: 1160721.6.peg.539

65. Lysophospholipase L1 (2-acylglycerophosphotidate, n-C16:1), EC 3.1.1.5
   1-hexadec-9-enoyl-sn-glycerol 3-phosphate + H2O -> Glycerol 3-phosphate + H+ + Hexadecenoate (n-C16:1)  (cytosol)
   Genes: 1160721.6.peg.681

66. glycerol-3-phosphate acyltransferase (C18:0), EC 2.3.1.15
   Glycerol 3-phosphate + Octadecanoyl-ACP (n-C18:0ACP) -> 1-octadecanoyl-sn-glycerol 3-phosphate + acyl carrier protein  (cytosol)
   Genes: 1160721.6.peg.1992 and 1160721.6.peg.1278

67. 1-octadecanoyl-sn-glycerol 3-phosphate O-acyltransferase (n-C18:0), EC 2.3.1.51
   1-octadecanoyl-sn-glycerol 3-phosphate + Octadecanoyl-ACP (n-C18:0ACP) -> acyl carrier protein + 1,2-dioctadecanoyl-sn-glycerol 3-phosphate  (cytosol)
   Genes: 1160721.6.peg.963

68. Phosphatidate phosphatase (n-C18:0), EC 3.1.3.4
   H2O + 1,2-dioctadecanoyl-sn-glycerol 3-phosphate -> 1,2-Diacyl-sn-glycerol (dioctadecanoyl, n-C18:0) + phosphate  (cytosol)

69. diacylglycerol kinase (n-C18:0), EC 2.7.1.107
   1,2-Diacyl-sn-glycerol (dioctadecanoyl, n-C18:0) + ATP -> ADP + H+ + 1,2-dioctadecanoyl-sn-glycerol 3-phosphate  (cytosol)
   Genes: 1160721.6.peg.887

70. Lysophospholipase L1 (2-acylglycerophosphotidate, n-C18:0), EC 3.1.1.5
   1-octadecanoyl-sn-glycerol 3-phosphate + H2O -> Glycerol 3-phosphate + H+ + octadecanoate (n-C18:0)  (cytosol)
   Genes: 1160721.6.peg.681

71. glycerol-3-phosphate acyltransferase (C18:1), EC 2.3.1.15
   Glycerol 3-phosphate + cis-octadec-11-enoyl-[acyl-carrier protein] (n-C18:1) -> 1-octadec-11-enoyl-sn-glycerol 3-phosphate + acyl carrier protein  (cytosol)
   Genes: 1160721.6.peg.1992 and 1160721.6.peg.1278

72. 1-octadec-7-enoyl-sn-glycerol 3-phosphate O-acyltransferase (n-C18:1), EC 2.3.1.51
   1-octadec-11-enoyl-sn-glycerol 3-phosphate + cis-octadec-11-enoyl-[acyl-carrier protein] (n-C18:1) -> acyl carrier protein + 1,2-dioctadec-11-enoyl-sn-glycerol 3-phosphate  (cytosol)
   Genes: 1160721.6.peg.963

73. CDP-diacylglycerol synthetase (n-C18:1), EC 2.7.7.41
   CTP + H+ + 1,2-dioctadec-11-enoyl-sn-glycerol 3-phosphate -> CDP-1,2-dioctadec-11-enoylglycerol + Diphosphate  (cytosol)
   Genes: 1160721.6.peg.1998

74. Phosphatidylglycerol synthase (n-C18:1), EC 2.7.8.5
   CDP-1,2-dioctadec-11-enoylglycerol + Glycerol 3-phosphate -> CMP + H+ + Phosphatidylglycerophosphate (dioctadec-11-enoyl, n-C18:1)  (cytosol)
   Genes: 1160721.6.peg.2080

75. Phosphatidylserine syntase (n-C18:1), EC 2.7.8.8
   CDP-1,2-dioctadec-11-enoylglycerol + L-serine -> CMP + H+ + phosphatidylserine (dioctadec-11-enoyl, n-C18:1)  (cytosol)
   Genes: 1160721.6.peg.538

76. Phosphatidylserine decarboxylase (n-C18:1), EC 4.1.1.65
   H+ + phosphatidylserine (dioctadec-11-enoyl, n-C18:1) -> CO2 + phosphatidylethanolamine (dioctadec-11-enoyl, n-C18:1)  (cytosol)
   Genes: 1160721.6.peg.539

77. Lysophospholipase L1 (2-acylglycerophosphotidate, n-C18:1), EC 3.1.1.5
   1-octadec-11-enoyl-sn-glycerol 3-phosphate + H2O -> Glycerol 3-phosphate + H+ + octadecenoate (n-C18:1)  (cytosol)
   Genes: 1160721.6.peg.681

78. anteisopentadecanoyl-glycerol-3-phosphate O-acyltransferase, EC 2.3.1.15
   fa4coa,Anteiso-C15:0 CoA Anteisopentadecanoyl-CoA + Glycerol 3-phosphate + H+ -> 1-anteisopentadecanoyl-sn-glycerol 3-phosphate (12-methyl-tetradecanoyl, anteiso-C15) + CoA  (cytosol)
   Genes: 1160721.6.peg.1992 and 1160721.6.peg.1278

79. anteisopentadecanoyl-1-acylglycerol-3-phosphate O-acyltransferase, EC 2.3.1.51
   1-anteisopentadecanoyl-sn-glycerol 3-phosphate (12-methyl-tetradecanoyl, anteiso-C15) + fa4coa,Anteiso-C15:0 CoA Anteisopentadecanoyl-CoA -> CoA + H+ + 1,2-dianteisopentadecanoyl-sn-glycerol 3-phosphate (12-methyl-tetradecanoyl, anteiso-C15)  (cytosol)
   Genes: 1160721.6.peg.963

80. anteisopentadecanoyl-phosphatidate cytidylyltransferase, EC 2.7.7.41
   CTP + H+ + 1,2-dianteisopentadecanoyl-sn-glycerol 3-phosphate (12-methyl-tetradecanoyl, anteiso-C15) -> CDP-1,2-dianteisopentadecanoylglycerol (12-methyl-tetradecanoyl, anteiso-C15) + Diphosphate  (cytosol)
   Genes: 1160721.6.peg.1998

81. anteisopentadecanoyl-CDPdiacylglycerolsn-glycerol-3-phosphate 3-phosphatidyltransferase, EC 2.7.8.5
   CDP-1,2-dianteisopentadecanoylglycerol (12-methyl-tetradecanoyl, anteiso-C15) + Glycerol 3-phosphate -> CMP + H+ + Phosphatidylglycerophosphate (12-methyl-tetradecanoyl, anteiso-C15)  (cytosol)
   Genes: 1160721.6.peg.2080

82. anteisopentadecanoyl-CDPdiacylglycerol-serine O-phosphatidyltransferase, EC 2.7.8.8
   CDP-1,2-dianteisopentadecanoylglycerol (12-methyl-tetradecanoyl, anteiso-C15) + L-serine -> CMP + H+ + Phosphatidylserine (12-methyl-tetradecanoyl, anteiso-C15)  (cytosol)
   Genes: 1160721.6.peg.538

83. anteisopentadecanoyl-phosphatidylserine decarboxylase, EC 4.1.1.65
   H+ + Phosphatidylserine (12-methyl-tetradecanoyl, anteiso-C15) -> CO2 + Phosphatidylethanolamine (12-methyl-tetradecanoyl, anteiso-C15)  (cytosol)
   Genes: 1160721.6.peg.539

84. anteisoheptadecanoyl-glycerol-3-phosphate O-acyltransferase, EC 2.3.1.15
   fa12coa,Anteiso-C17:0 CoA Anteisoheptadecanoyl-CoA + Glycerol 3-phosphate -> 1-anteisoheptadecanoyl-sn-glycerol 3-phosphate (14-methyl-hexadecanoyl, anteiso-C17) + CoA  (cytosol)
   Genes: 1160721.6.peg.1992 and 1160721.6.peg.1278

85. anteisoheptadecanoyl-1-acylglycerol-3-phosphate O-acyltransferase, EC 2.3.1.51
   1-anteisoheptadecanoyl-sn-glycerol 3-phosphate (14-methyl-hexadecanoyl, anteiso-C17) + fa12coa,Anteiso-C17:0 CoA Anteisoheptadecanoyl-CoA -> CoA + 1,2-dianteisoheptadecanoyl-sn-glycerol 3-phosphate (14-methyl-hexadecanoyl, anteiso-C17)  (cytosol)
   Genes: 1160721.6.peg.963

86. anteisoheptadecanoyl-phosphatidate cytidylyltransferase, EC 2.7.7.41
   CTP + H+ + 1,2-dianteisoheptadecanoyl-sn-glycerol 3-phosphate (14-methyl-hexadecanoyl, anteiso-C17) -> CDP-1,2-dianteisoheptadecanoylglycerol (14-methyl-hexadecanoyl, anteiso-C17) + Diphosphate  (cytosol)
   Genes: 1160721.6.peg.1998

87. anteisoheptadecanoyl-CDPdiacylglycerolsn-glycerol-3-phosphate 3-phosphatidyltransferase, EC 2.7.8.5
   CDP-1,2-dianteisoheptadecanoylglycerol (14-methyl-hexadecanoyl, anteiso-C17) + Glycerol 3-phosphate -> CMP + H+ + Phosphatidylglycerophosphate (14-methyl-hexadecanoyl, anteiso-C17)  (cytosol)
   Genes: 1160721.6.peg.2080

88. anteisoheptadecanoyl-Phosphatidylglycerophosphate phosphohydrolase, EC 3.1.3.27
   H2O + Phosphatidylglycerophosphate (14-methyl-hexadecanoyl, anteiso-C17) -> Phosphatidylglycerol (14-methyl-hexadecanoyl, anteiso-C17) + phosphate  (cytosol)

89. anteisoheptadecanoyl-CDPdiacylglycerol-serine O-phosphatidyltransferase, EC 2.7.8.8
   CDP-1,2-dianteisoheptadecanoylglycerol (14-methyl-hexadecanoyl, anteiso-C17) + L-serine -> CMP + H+ + Phosphatidylserine (14-methyl-hexadecanoyl, anteiso-C17)  (cytosol)
   Genes: 1160721.6.peg.538